EMBL GEMs Actinomyces provencensis SN12: Fatty Acid Metabolism
Organism: Actinomyces provencensis SN12
3 reactions.
The model file names no subsystems; reactions are grouped by the subsystem or pathway that their identifiers have in BiGG, VMH, KEGG or MetaCyc, so a group may be only a fragment of its pathway.

1. Fatty acid synthase  n C120, EC 2.3.1.85
   Decanoate (n-C10:0) + 3 H+ + Malonyl-CoA + 2 Nicotinamide adenine dinucleotide phosphate - reduced => CO2 + Coenzyme A + Dodecanoate (n-C12:0) + H2O + 2 Nicotinamide adenine dinucleotide phosphate  (cytosol)

2. Fatty acid synthase  n C140, EC 2.3.1.85
   Dodecanoate (n-C12:0) + 3 H+ + Malonyl-CoA + 2 Nicotinamide adenine dinucleotide phosphate - reduced => CO2 + Coenzyme A + H2O + 2 Nicotinamide adenine dinucleotide phosphate + Tetradecanoate (n-C14:0)  (cytosol)

3. Fatty acid oxidation (tetradecanoate)
   ATP + 7 Coenzyme A + 6 Flavin adenine dinucleotide oxidized + 6 H2O + 6 Nicotinamide adenine dinucleotide + Tetradecanoate (n-C14:0) => 7 Acetyl-CoA + AMP + 6 Flavin adenine dinucleotide reduced + 6 H+ + 6 Nicotinamide adenine dinucleotide - reduced + Diphosphate  (cytosol)